Organism: Eragrostis curvula
Source: MapMan bin assignment (PLAZA 5.0)

Genes assigned to this bin (6):
EJB05_08531, EJB05_48838, EJB05_41808, EJB05_55116, EJB05_24573, EJB05_19609

MapMan bin: Coenzyme metabolism > prenylquinone biosynthesis > 4-hydroxybenzoate biosynthesis > p-coumarate:CoA ligase (4CL)
Identifier: 7.8.1.1
Parent bin: Coenzyme metabolism > prenylquinone biosynthesis > 4-hydroxybenzoate biosynthesis
